Organism: Physcomitrium patens
Source: MapMan bin assignment (MapMan store resource 542)

Genes assigned to this bin (2):
- pp3c7_10v3.1
- pp3c17_14360v3.1

MapMan bin: Cellular respiration > oxidative phosphorylation > ATP synthase complex > membrane MF0 subcomplex > subunit g
Identifier: 2.4.6.1.7
Parent bin: Cellular respiration > oxidative phosphorylation > ATP synthase complex > membrane MF0 subcomplex
